One subsystem of AGORA2 Staphylococcus xylosus ERR2221122, a genome-scale metabolic model of Staphylococcus xylosus ERR2221122, version 2.01: 3 reactions and 9 genes.

- 2 H+ + 2 superoxide -> Hydrogen peroxide + O2 in the cytosol. Superoxide Dismutase (EC 1.15.1.1), encoded by ERR2221122.contigs.RAST.CDS.245 or ERR2221122.contigs.RAST.CDS.245.
- Hydrogen peroxide + Reduced thioredoxin -> 2 H2O + Oxidized thioredoxin in the cytosol. hydrogen peroxide reductase (thioredoxin) (EC 1.11.1.7), encoded by ERR2221122.contigs.RAST.CDS.524 or ERR2221122.contigs.RAST.CDS.1866 or ERR2221122.contigs.RAST.CDS.830 or ERR2221122.contigs.RAST.CDS.2587 or ERR2221122.contigs.RAST.CDS.1862.
- 2 Hydrogen peroxide -> 2 H2O + O2 in the cytosol. Hydrogen-Peroxide:Hydrogen-Peroxide Oxidoreductase Ec:1.11.1.6, encoded by ERR2221122.contigs.RAST.CDS.453 or ERR2221122.contigs.RAST.CDS.2391 or ERR2221122.contigs.RAST.CDS.485.

Genes: ERR2221122.contigs.RAST.CDS.245, ERR2221122.contigs.RAST.CDS.524, ERR2221122.contigs.RAST.CDS.1866, ERR2221122.contigs.RAST.CDS.830, ERR2221122.contigs.RAST.CDS.2587, ERR2221122.contigs.RAST.CDS.1862, ERR2221122.contigs.RAST.CDS.453, ERR2221122.contigs.RAST.CDS.2391, ERR2221122.contigs.RAST.CDS.485

Subsystem: ROS detoxification